Organism: Homo sapiens

Predicted complexes listed under this subunit:
- SURF1, [this subunit] [hu.MAP3]
- ICAM1, NAXD, [this subunit] [hu.MAP3]
- HSD11B1, SURF1, [this subunit] [hu.MAP3]
- ICAM1, NAXD, [this subunit], RSPH14 [hu.MAP3]
- ICAM1, HYAL1, SURF1, [this subunit] [hu.MAP3]
- HSD11B1, HYAL1, SURF1, [this subunit] [hu.MAP3]
- ICAM1, CPNE1, [this subunit], TMPRSS5 [hu.MAP3]

Subunit: NMNAT2